A KEGG organism pathway
Organism: Aquitalea magnusonii (Prokaryotes > Bacteria > Betaproteobacteria > Aquitalea)
The steps and any description are KEGG's general ones. This genome's genes are matched to them by orthology.

[Reactions]
  3-Oxo-OPC8-CoA => OPC6-CoA. OPC6-CoA + Acetyl-CoA <=> CoA + 3-Oxo-OPC8-CoA (R07891, EC 2.3.1.16). Catalysed by acetyl-CoA acyltransferase: DLM_1064.
  3-Oxo-OPC6-CoA => OPC4-CoA. OPC4-CoA + Acetyl-CoA <=> CoA + 3-Oxo-OPC6-CoA (R07895, EC 2.3.1.16). Catalysed by acetyl-CoA acyltransferase: DLM_1064.
  3-Oxo-OPC4-CoA => (+)-7-Isojasmonic acid CoA. (+)-7-Isojasmonic acid CoA + Acetyl-CoA <=> CoA + 3-Oxo-OPC4-CoA (R07899, EC 2.3.1.16). Catalysed by acetyl-CoA acyltransferase: DLM_1064.

The pathway described above: alpha-Linolenic acid metabolism - Aquitalea magnusonii
KEGG pathway amah00592
Class: Metabolism > Lipid metabolism
